Alpha-ribazole biosynthesis in Giesbergeria anulus

Class: Nucleoside biosynthesis. Proteins placed by automatic annotation (unreviewed entries).

Sub-pathway: alpha-ribazole from 5,6-dimethylbenzimidazole
Step 1 of 2: nicotinate-nucleotide--dimethylbenzimidazole phosphoribosyltransferase (EC 2.4.2.21). Genes: cobT (SAMN02982919_00933, A0A1H9HVN7)
  5,6-dimethylbenzimidazole + nicotinate beta-D-ribonucleotide = alpha-ribazole 5'-phosphate + nicotinate + H(+) [RHEA:11196]
